External stimuli response > gravity > sensing and signalling > transcription factor (SCR)
Manihot esculenta, MapMan bin assignment (MapMan store resource 540)

Identifier: 26.3.1.5
Parent bin: External stimuli response > gravity > sensing and signalling

Genes assigned to this bin (2):
- LOC110622117 (protein SCARECROW)
- LOC110620486 (protein SCARECROW)
